Pathway: DNA replication - Nicotiana tabacum (common tobacco)
KEGG pathway nta03030
Organism: Nicotiana tabacum (common tobacco) (Eukaryotes > Plants > Eudicots > Nightshade family)
Genes are placed on KEGG's reference pathway by orthology. The organism may not use every step.
Class: Genetic Information Processing > Replication and repair

Genes
* 107783151: DNA replication licensing factor MCM5 [K02209; EC 5.6.2.3]
* 107804766: DNA replication licensing factor MCM5-like [K02209; EC 5.6.2.3]
* 107774668: DNA replication licensing factor MCM7-like [K02210; EC 5.6.2.3]
* 107795499: DNA replication licensing factor MCM7-like [K02210; EC 5.6.2.3]
* 107795484: DNA replication licensing factor MCM4-like [K02212; EC 5.6.2.3]
* 107799705: DNA replication licensing factor MCM4-like [K02212; EC 5.6.2.3]
* 107796644: DNA polymerase alpha catalytic subunit-like [K02320; EC 2.7.7.7]
* 107822467: DNA polymerase alpha catalytic subunit-like [K02320; EC 2.7.7.7]
* 107775468: DNA polymerase epsilon catalytic subunit A-like [K02324; EC 2.7.7.7]
* 107791916: DNA polymerase epsilon catalytic subunit A [K02324; EC 2.7.7.7]
* 107771390: DNA polymerase epsilon subunit 2-like [K02325; EC 2.7.7.7]
* 107789473: DNA polymerase epsilon subunit 2-like [K02325; EC 2.7.7.7]
* 107808204: DNA polymerase epsilon subunit 3-like [K02326; EC 2.7.7.7]
* 107808429: DNA polymerase epsilon subunit 3-like [K02326; EC 2.7.7.7]
* 107781169: DNA polymerase delta catalytic subunit-like [K02327; EC 2.7.7.7]
* 107802355: DNA polymerase delta catalytic subunit-like [K02327; EC 2.7.7.7]
* 107812440: DNA polymerase delta catalytic subunit [K02327; EC 2.7.7.7]
* 107791893: DNA polymerase delta small subunit isoform X1 [K02328]
* 107799905: DNA polymerase delta small subunit isoform X1 [K02328]
* 107778178: DNA polymerase I B, chloroplastic/mitochondrial-like [K02335; EC 2.7.7.7]
* 107802958: DNA polymerase I A, chloroplastic/mitochondrial-like [K02335; EC 2.7.7.7]
* 107808080: DNA polymerase I B, chloroplastic/mitochondrial-like [K02335; EC 2.7.7.7]
* 107805831: DNA replication licensing factor MCM2-like [K02540; EC 5.6.2.3]
* B37 (107808167): DNA replication licensing factor MCM2-like [K02540; EC 5.6.2.3]
* 107784237: DNA replication licensing factor MCM3 homolog 2-like [K02541; EC 5.6.2.3]
* 107805042: DNA replication licensing factor MCM3 homolog 2-like [K02541; EC 5.6.2.3]
* 107799111: DNA replication licensing factor MCM6-like [K02542; EC 5.6.2.3]
* 107805416: DNA replication licensing factor MCM6-like [K02542; EC 5.6.2.3]
* 107779384: DNA primase small subunit-like [K02684; EC 2.7.7.102]
* 107784359: DNA primase small subunit-like [K02684; EC 2.7.7.102]
* 107787390: single-stranded DNA-binding protein, mitochondrial-like [K03111]
* 107816032: single-stranded DNA-binding protein, mitochondrial-like [K03111]
* 107792496: uncharacterized protein LOC107792496 isoform X1 [K03504]
* 107828402: uncharacterized LOC107828402 [K03504]
* 107781395: uncharacterized protein LOC107781395 [K03505]
* 107782073: uncharacterized protein LOC107782073 [K03505]
* 107810329: uncharacterized protein LOC107810329 [K03505]
* 107811741: uncharacterized protein LOC107811741 [K03505]
* 107791227: flap endonuclease 1-like [K04799; EC 3.1.-.-]
* 107821943: flap endonuclease 1-like [K04799; EC 3.1.-.-]
* 107778290: proliferating cell nuclear antigen-like [K04802]
* 107779602: proliferating cell nuclear antigen [K04802]
* 107764144: replication protein A 70 kDa DNA-binding subunit A-like [K07466]
* 107779033: replication protein A 70 kDa DNA-binding subunit A-like [K07466]
* 107790306: replication protein A 70 kDa DNA-binding subunit B-like [K07466]
* 107815417: replication protein A 70 kDa DNA-binding subunit A-like [K07466]
* 107823681: replication protein A 70 kDa DNA-binding subunit B-like [K07466]
* 107831305: replication protein A 70 kDa DNA-binding subunit A-like [K07466]
* 107773104: replication protein A 32 kDa subunit A-like isoform X1 [K10739]
* 107785850: replication protein A 32 kDa subunit A-like [K10739]
* 107803907: replication protein A 32 kDa subunit A [K10739]
* 107832507: replication protein A 32 kDa subunit A-like isoform X1 [K10739]
* 107773701: replication protein A 14 kDa subunit B [K10740]
* 107781065: replication protein A 14 kDa subunit B [K10740]
* 107802353: replication protein A 14 kDa subunit B-like [K10740]
* 107759114: DNA replication ATP-dependent helicase/nuclease DNA2-like [K10742; EC 5.6.2.3, 3.1.-.-]
* 107766417: DNA replication ATP-dependent helicase/nuclease DNA2-like [K10742; EC 5.6.2.3, 3.1.-.-]
* 107821610: DNA replication ATP-dependent helicase/nuclease DNA2 [K10742; EC 5.6.2.3, 3.1.-.-]
* 107771872: ribonuclease H2 subunit A-like [K10743; EC 3.1.26.4]
* 107791603: ribonuclease H2 subunit A-like [K10743; EC 3.1.26.4]
* 107775599: DNA ligase 1-like [K10747; EC 6.5.1.1, 6.5.1.6, 6.5.1.7]
* 107828011: DNA ligase 1-like [K10747; EC 6.5.1.1, 6.5.1.6, 6.5.1.7]
* 107761191: replication factor C subunit 1 isoform X1 [K10754]
* 107763539: replication factor C subunit 1 [K10754]
* 107760689: replication factor C subunit 2 [K10755]
* 107767254: replication factor C subunit 4-like [K10755]
* 107779141: replication factor C subunit 2-like [K10755]
* 107783617: replication factor C subunit 2-like [K10755]
* 107784098: replication factor C subunit 2 [K10755]
* 107789168: replication factor C subunit 3-like [K10756]
* 107796907: replication factor C subunit 3-like [K10756]
* 107797733: replication factor C subunit 3 [K10756]
* 107799881: uncharacterized LOC107799881 [K10756]
* 107802759: replication factor C subunit 3-like [K10756]
* 107809928: uncharacterized LOC107809928 [K10756]
* 107822500: replication factor C subunit 3-like [K10756]
* 107823738: uncharacterized LOC107823738 [K10756]
* 107830832: replication factor C subunit 3 [K10756]
* 107832126: uncharacterized LOC107832126 [K10756]
